# Cellular respiration > oxidative phosphorylation > cytochrome c oxidase complex > accessory assembly components > component COX19

Organism: Lolium perenne
Source: MapMan bin assignment (PLAZA 5.0)

Genes assigned to this bin (1):
- V3.Lp_chr1_0G17988

Identifier: 2.4.5.2.7
Parent bin: Cellular respiration > oxidative phosphorylation > cytochrome c oxidase complex > accessory assembly components
